L-phenylalanine biosynthesis in Anaerocolumna sedimenticola

Class: Amino-acid biosynthesis. Proteins placed by automatic annotation (unreviewed entries).

Sub-pathway: phenylpyruvate from prephenate
Step 1 of 1: prephenate dehydratase (EC 4.2.1.51); chorismate mutase (EC 5.4.99.5). Genes: pheA (Ana3638_20085, A0A6P1TTN1)
  prephenate + H(+) = 3-phenylpyruvate + CO2 + H2O [RHEA:21648]
  chorismate = prephenate [RHEA:13897]
